Alpha-ribazole biosynthesis in Hornefia porci

Class: Nucleoside biosynthesis. Proteins placed by automatic annotation (unreviewed entries).

Sub-pathway: alpha-ribazole from 5,6-dimethylbenzimidazole
Step 1 of 2: nicotinate-nucleotide--dimethylbenzimidazole phosphoribosyltransferase (EC 2.4.2.21). Genes: cobT (BHK98_07870, A0A1Q9JID1)
  5,6-dimethylbenzimidazole + nicotinate beta-D-ribonucleotide = alpha-ribazole 5'-phosphate + nicotinate + H(+) [RHEA:11196]
